flrt1b
Organism: Danio rerio

Receptors in cell-cell communication lists:
adgrl1a: listed by ConnectomeDB2025; inferred from the human pair; PMID 22405201
adgrl3.1: listed by ConnectomeDB2025; inferred from the human pair; PMID 22405201
unc5b: listed by ConnectomeDB2025; inferred from the human pair; PMID 21673655, 26633812
unc5cb: listed by ConnectomeDB2025; inferred from the human pair; PMID 26633812
unc5db: listed by ConnectomeDB2025; inferred from the human pair; PMID 26633812